Molybdopterin biosynthesis in Methylovirgula ligni

Class: Cofactor biosynthesis. Proteins placed by automatic annotation (unreviewed entries).

Member: molybdopterin synthase (EC 2.8.1.12). Genes: DES32_2848 (A0A3D9YQB7)
  2 [molybdopterin-synthase sulfur-carrier protein]-C-terminal-Gly-aminoethanethioate + cyclic pyranopterin phosphate + H2O = molybdopterin + 2 [molybdopterin-synthase sulfur-carrier protein]-C-terminal Gly-Gly + 2 H(+) [RHEA:26333]
Member: molybdopterin adenylyltransferase (EC 2.7.7.75). Genes: DES32_1274 (A0A3D9Z0X1)
  molybdopterin + ATP + H(+) = adenylyl-molybdopterin + diphosphate [RHEA:31331]
Member: molybdopterin molybdotransferase (EC 2.10.1.1). Genes: DES32_1817 (A0A3D9Z0M3)
  adenylyl-molybdopterin + molybdate = Mo-molybdopterin + AMP + H(+) [RHEA:35047]
Member: GTP 3',8-cyclase (EC 4.1.99.22). Genes: moaA (DES32_1947, A0A3D9YTG7)
  GTP + AH2 + S-adenosyl-L-methionine = (8S)-3',8-cyclo-7,8-dihydroguanosine 5'-triphosphate + 5'-deoxyadenosine + L-methionine + A + H(+) [RHEA:49576]
Member: cyclic pyranopterin monophosphate synthase (EC 4.6.1.17). Genes: moaC (DES32_1818, A0A3D9ZA93)
  (8S)-3',8-cyclo-7,8-dihydroguanosine 5'-triphosphate = cyclic pyranopterin phosphate + diphosphate [RHEA:49580]
